Glycerol degradation via glycerol kinase pathway in Vallitalea pronyensis

Class: Polyol metabolism. Proteins placed by automatic annotation (unreviewed entries).

Sub-pathway: sn-glycerol 3-phosphate from glycerol
Step 1 of 1: glycerol kinase (EC 2.7.1.30). Genes: glpK (HZI73_05390, A0A8J8SFK5)
  glycerol + ATP = sn-glycerol 3-phosphate + ADP + H(+) [RHEA:21644]
